Gut microbiome atlas model msp_0953: Exchange and demand reactions
Organism: unclassified Gemmiger (metagenomic species pangenome msp_0953)
124 reactions.

Boundary reactions, boundary, both ways: Cl-; Cu2+; Mg; Ca2+; H2O; H2; Fe2+; fe3; L-Alanine; L-Arginine; L-Asparagine; L-Aspartate; L-Cysteine; L-Glutamate; L-Glutamine; L-Histidine; L-Isoleucine; L-Leucine; L-Lysine; L-Methionine; L-Phenylalanine; L-Threonine; L-Tryptophan; L-Tyrosine; L-Valine; Glycine; L-Proline; Mn2+; Co2+; Folate; H+; Zn2+; L-Serine.

Boundary reactions, boundary, closed by default: Sulfate; NH3; Nitrite; O2; H2S; Amylotriose; BIOT; Cytidine; Cytosine; D-Alanine; Deoxyguanosine; Deoxyinosine; Deoxyuridine; D-Serine; Glycerol; GSH; Guanine; Homocysteine; L-Inositol; Ornithine; PPi; XAN; 5'-Deoxyadenosine; Carnosine; Cys-Gly; Dulcose; Maltohexaose; Methanol; N-Acetyl-D-glucosamine; Putrescine; Spermidine; Taurine; Thiamin; Oxidized glutathione; Adenine; Nicotinamide; 4-Hydroxybenzoate; D-Glutamate; Nitrate; N-Acetyl-D-mannosamine; Siroheme; Menaquinone 7; 2-Demethylmenaquinone 8; Menaquinone 8; Ubiquinone-8; Neu5Ac; Nicotinamide ribonucleotide; 1,2-Diacyl-sn-glycerol dioctadecanoyl; Linolenate; Amylose; Linoleate; H2O2; NO; Sulfite.

Boundary reactions, boundary, leaves the system: Biomass; D-Lactate; Ethanol; Formate; Propionate; CO2; Acetate; Succinate; Acetaldehyde; Choline; Acetoacetate; Formaldehyde; Fumarate; indol; Isovaleric acid.

Boundary reactions, boundary, enters the system: Phosphate; D-Glucose; Adenosine; AMP; Deoxyadenosine; Deoxycytidine; D-Ribose; Heme; HYXN; Inosine; Maltose; Niacin; Pyridoxal; Riboflavin; Sucrose; Thymidine; Uracil; Uridine; PAN; D-Fructose; beta D-Galactose; Starch.